Organism: Secale cereale
Source: MapMan bin assignment (PLAZA 5.0)

Genes assigned to this bin (3):
- GWHGASIY001764
- GWHGASIY016733
- GWHGASIY025318

MapMan bin: Cell wall organisation > hemicellulose > arabinogalactan > biosynthesis > beta-1,6-galactosyltransferase
Identifier: 21.2.5.1.2
Parent bin: Cell wall organisation > hemicellulose > arabinogalactan > biosynthesis
